MapMan bin: Photosynthesis > photophosphorylation > cyclic electron flow > PGR5-PGRL1 complex
Species: Tripterygium wilfordii
Database: MapMan bin assignment (PLAZA 5.0)
Identifier: 1.1.6.1
Parent bin: Photosynthesis > photophosphorylation > cyclic electron flow
Child terms with annotated genes: Photosynthesis > photophosphorylation > cyclic electron flow > PGR5-PGRL1 complex > component PGR5 (2); Photosynthesis > photophosphorylation > cyclic electron flow > PGR5-PGRL1 complex > component PGRL1 (2)

Photosynthesis > photophosphorylation > cyclic electron flow > PGR5-PGRL1 complex > component PGR5 (2):
TWI73G1205 TWI53G1324

Photosynthesis > photophosphorylation > cyclic electron flow > PGR5-PGRL1 complex > component PGRL1 (2):
TWI81G0532 TWI60G0957
